Dimethylallyl diphosphate biosynthesis in Phytohabitans flavus

Class: Isoprenoid biosynthesis. Proteins placed by automatic annotation (unreviewed entries).

Sub-pathway: dimethylallyl diphosphate from (2E)-4-hydroxy-3-methylbutenyl diphosphate
Step 1 of 1: 4-hydroxy-3-methylbut-2-enyl diphosphate reductase (EC 1.17.7.4). Genes: ispH (Pflav_063140, A0A6F8Y1C1)
  dimethylallyl diphosphate + 2 oxidized [2Fe-2S]-[ferredoxin] + H2O = (2E)-4-hydroxy-3-methylbut-2-enyl diphosphate + 2 reduced [2Fe-2S]-[ferredoxin] + 2 H(+) [RHEA:24825]
  isopentenyl diphosphate + 2 oxidized [2Fe-2S]-[ferredoxin] + H2O = (2E)-4-hydroxy-3-methylbut-2-enyl diphosphate + 2 reduced [2Fe-2S]-[ferredoxin] + 2 H(+) [RHEA:24488]

Sub-pathway: dimethylallyl diphosphate from isopentenyl diphosphate
Step 1 of 1: isopentenyl-diphosphate Delta-isomerase (EC 5.3.3.2). Genes: idi (Pflav_071860, A0A6F8Y3T8)
  isopentenyl diphosphate = dimethylallyl diphosphate [RHEA:23284]
